PCNA-Dependent Long Patch Base Excision Repair

Organism: Rattus norvegicus
Source: Reactome R-RNO-5651801

Inferred computationally, by protein orthology, from the curated human pathway; names of forms and residue numbers follow that pathway's proteins.

PMID: 11601988, 12200445, 10559261, 10460157, 9214649, 11250913, 9780000

Part of: Resolution of AP sites via the multiple-nucleotide patch replacement pathway

Steps in order:

1. LIG1 binds APEX1 and PCNA at SSB
Equation: LIG1 + APEX1:PCNA:POLD,POLE:RPA:RFC:SSB(3'poly-dNMP)-dsDNA => LIG1:APEX1:PCNA:POLD,POLE:RPA:RFC:SSB:(3'poly-dNMP)-dsDNA
Takes place in: nucleoplasm
Where:
  APEX1:PCNA:POLD,POLE:RPA:RFC:SSB(3'poly-dNMP)-dsDNA = complex of PCNA:POLD,POLE:RPA:RFC, APEX1, Ghost homologue of SSB(3'poly-dNMP)-dsDNA
  PCNA:POLD,POLE:RPA:RFC = complex of POLD,POLE, RFC Heteropentamer, PCNA homotrimer, RPA heterotrimer
  POLD,POLE = any of DNA Polymerase delta tetramer, DNA polymerase epsilon
  DNA Polymerase delta tetramer = complex of POLD3, POLD4, POLD1, POLD2
  DNA polymerase epsilon = complex of POLE, POLE3, POLE4, POLE2
  RFC Heteropentamer = complex of RFC5, RFC1, RFC3, RFC4, RFC2
  PCNA homotrimer = complex of 3 PCNA
  RPA heterotrimer = complex of RPA1, RPA3, RPA2
  LIG1:APEX1:PCNA:POLD,POLE:RPA:RFC:SSB:(3'poly-dNMP)-dsDNA = complex of LIG1, APEX1:PCNA:POLD,POLE:RPA:RFC:SSB(3'poly-dNMP)-dsDNA
PMID: 22952233, 10959839, 19223468, 9649448
Next: step 2

2. LIG1 bound to APEX1 and PCNA ligates SSB
Equation: LIG1:APEX1:PCNA:POLD,POLE:RPA:RFC:SSB:(3'poly-dNMP)-dsDNA => LIG1:APEX1:PCNA:POLD,POLE:RPA:RFC:dsDNA
Takes place in: nucleoplasm
Catalysed by: LIG1:APEX1:PCNA:POLD,POLE:RPA:RFC:SSB:(3'poly-dNMP)-dsDNA, DNA ligase activity (active unit: LIG1) (EC 6.5.1)
Where:
  LIG1:APEX1:PCNA:POLD,POLE:RPA:RFC:dsDNA = complex of Ghost homologue of dsDNA, PCNA:POLD,POLE:RPA:RFC, LIG1, APEX1
PMID: 12200445, 9214649, 16464020, 11698410

3. PCNA:POLD,POLE:RPA:RFC and FEN1 bind APEX1
Equation: FEN1 + PCNA:POLD,POLE:RPA:RFC + POLB:APEX1:SSB(3'dNMP-displaced 5'ddRP)-dsDNA => POLB + APEX1:FEN1:PCNA:POLD,POLE:RPA:RFC:SSB(3'dNMP-displaced 5'ddRP)-dsDNA
Takes place in: nucleoplasm
Where:
  POLB:APEX1:SSB(3'dNMP-displaced 5'ddRP)-dsDNA = complex of POLB, Ghost homologue of SSB(3'dNMP-displaced 5'ddRP)-dsDNA, APEX1
  APEX1:FEN1:PCNA:POLD,POLE:RPA:RFC:SSB(3'dNMP-displaced 5'ddRP)-dsDNA = complex of Ghost homologue of SSB(3'dNMP-displaced 5'ddRP)-dsDNA, FEN1, PCNA:POLD,POLE:RPA:RFC, APEX1
PMID: 11601988, 10744741, 9214649, 11687589
Follows, from another pathway: POLB incorporates the first 3' dNMP and displaces 5'ddRP at SSB site (in Resolution of AP sites via the multiple-nucleotide patch replacement pathway)
Next: step 4

4. POLD,POLE-mediated DNA strand displacement synthesis
Equation: APEX1:FEN1:PCNA:POLD,POLE:RPA:RFC:SSB(3'dNMP-displaced 5'ddRP)-dsDNA + 10 dNTP => 10 PPi + APEX1:FEN1:PCNA:POLD,POLE:RPA:RFC:SSB(3'poly-dNMP-displaced 5'ddRP flap)-dsDNA
Takes place in: nucleoplasm
Catalysed by: APEX1:FEN1:PCNA:POLD,POLE:RPA:RFC:SSB(3'dNMP-displaced 5'ddRP)-dsDNA, DNA-directed DNA polymerase activity (active unit: POLD,POLE) (EC 2.7.7.7)
Where:
  dNTP = 2'-deoxyribonucleoside triphosphate
  APEX1:FEN1:PCNA:POLD,POLE:RPA:RFC:SSB(3'poly-dNMP-displaced 5'ddRP flap)-dsDNA = complex of Ghost homologue of SSB(3'poly-dNMP-displaced 5'ddRP-FLAP)-dsDNA, PCNA:POLD,POLE:RPA:RFC, FEN1, APEX1
PMID: 12200445, 10460157, 9214649, 11250913, 9780000

Participating genes (21): Apex1, Fen1, Lig1, Pcna, Polb, Pold1, Pold2, Pold3, Pold4, Pole, Pole2, Pole3, Pole4, Rfc1, Rfc2, Rfc3, Rfc4, Rfc5, Rpa1, Rpa2, Rpa3